MapMan bin: Chromatin organisation > post-translational histone modification > histone methylation > lysine methylation > histone H3K9 methylation > histone H3K9 methyltransferase (SUVH5/6)
Species: Solanum lycopersicum
Database: MapMan bin assignment (MapMan store resource 539)
Identifier: 12.3.1.1.8.2
Parent bin: Chromatin organisation > post-translational histone modification > histone methylation > lysine methylation > histone H3K9 methylation

Genes assigned to this bin (5):
- LOC101247436 (histone-lysine N-methyltransferase, H3 lysine-9 specific SUVH6-like)
- LOC101255419 (histone-lysine N-methyltransferase, H3 lysine-9 specific SUVH3-like)
- Solyc03g093700
- Solyc03g093710
- Solyc03g093760
